One subsystem of AGORA2 Vibrio furnissii CIP 102972, a genome-scale metabolic model of Vibrio furnissii CIP 102972, version 2.01: 3 reactions and 4 genes.

1. 3-Sulfoalanine Carboxy-Lyase, EC 4.1.1.15, 4.1.1.29
   L-cysteate(1-) + H+ -> CO2 + Taurine  (cytosol)
   Genes: speA [WP_004727055.1]
   Rhea 25224; KEGG R01682; MetaNetX MNXR101032

2. L-arginine:taurine amidinotransferase
   L-arginine + Taurine <-> Ornithine + Taurocyamine  (cytosol)
   Genes: tal [WP_004728027.1] or VFA_RS16705

3. Hypotaurine:NAD+ Oxidoreductase
   H2O + Hypotaurine + NAD+ <-> H+ + NADH + Taurine  (cytosol)
   Genes: gorA [WP_004728374.1]
   MetaNetX MNXR105333

Subsystem: Taurine and hypotaurine metabolism